DNA replication in Pseudobacteroides cellulosolvens ATCC 35603 = DSM 2933

Class: Genetic information processing. Proteins placed by automatic annotation (unreviewed entries).

Member: ribonucleoside-diphosphate reductase (EC 1.17.4.1). Genes: Bccel_2490 (A0A0L6JPE0)
  a 2'-deoxyribonucleoside 5'-diphosphate + [thioredoxin]-disulfide + H2O = a ribonucleoside 5'-diphosphate + [thioredoxin]-dithiol [RHEA:23252]
